Pathway: Parkinson disease - Colobus angolensis palliatus (Angola colobus)
KEGG pathway cang05012
Organism: Colobus angolensis palliatus (Angola colobus) (Eukaryotes > Animals > Mammals > Primates)
The steps and any description are KEGG's general ones. This genome's genes are matched to them by orthology.
Class: Human Diseases > Neurodegenerative disease

## Interactions and regulation (reference wiring, genes placed by orthology)
- Key: -> activation, -| inhibition, => induced expression, =| repressed expression, --- binding, -+- dissociation, ..> indirect effect, -/- lost interaction, ... state change.
- UBA1/UBA7 --- UBA52 group (UBA52, RPS27A, UBC, 105504882 [RP-L40e], 105521899 [RP-L40e], 105521178 [RP-S27Ae])
- PRKN -/- UBE2L3 group (UBE2L3, UBE2L6, 105502431 [UBE2L3], 105511360 [UBE2L3]); the complex of PSMA6 group (PSMA6, PSMA2, PSMA4, PSMA7, PSMA8, PSMA5, PSMA1, PSMA3, PSMB6, PSMB7, PSMB3, PSMB2, PSMB5, PSMB1, PSMB4, 105516299 [PSMA7], 105516175 [PSMB6], 105504748 [PSMB3]) + PSMC2 group (PSMC2, PSMC1, PSMC4, PSMC6, PSMC3, PSMC5, PSMD1, PSMD3, PSMD9, PSMD12, PSMD11, PSMD6, PSMD7, PSMD13, PSMD4, PSMD14, PSMD8, ADRM1, SEM1, 105520594 [PSMC1], 105520745 [PSMC1], 105510878 [PSMC6], 105514460 [PSMD2]); SNCA; GPR37; SEPTIN5; SNCAIP
- UBE2L3 group --- UBA52 group
- UBA52 group --- UBA52 group
- SNCA -| the complex of PSMA6 group + PSMC2 group
- SNCA -| HSPA5
- HSPA5 -| ATF6; ERN1; EIF2AK3
- ATF6 => DDIT3
- EIF2AK3 -> EIF2S1
- EIF2S1 -> ATF4
- ATF4 => DDIT3
- ERN1 -> XBP1
- Adenosine -> ADORA2A
- ADORA2A -> GNAL/105506399 [GNAS]/105506400 [GNAS]
- GNAL/105506399 [GNAS]/105506400 [GNAS] -> ADCY5
- ADCY5 -> 3',5'-Cyclic AMP
- 3',5'-Cyclic AMP -> PRKACG/PRKACA/PRKACB
- Calcium cation -> CALML6 group (CALML6, CALM2, CALML4, CALM1, CALML3, CALML5, CALM3, 105508278 [CALM])
- CALML6 group -> CAMK2G group (CAMK2G, CAMK2A, CAMK2B, CAMK2D)
- CAMK2G group -> MAPT/105508648 [MAPT] (phosphorylation)
- PRKN -> PLCG1
- PLCG1 -> D-myo-Inositol 1,4,5-trisphosphate; Diacylglycerol
- D-myo-Inositol 1,4,5-trisphosphate -> ITPR1/ITPR2/ITPR3
- ITPR1/ITPR2/ITPR3 -> Calcium cation
- PRKN -/- MAOA/MAOB
- SNCA -/- TH
- Dopamine -/- DRD2; DRD1
- DRD2 -/- GNAI1/GNAI2/GNAI3
- GNAI1/GNAI2/GNAI3 -/- ADCY5
- DRD1 -/- GNAL/105506399 [GNAS]/105506400 [GNAS]
- GNAL/105506399 [GNAS]/105506400 [GNAS] -/- ADCY5
- ADCY5 -/- 3',5'-Cyclic AMP
- 3',5'-Cyclic AMP -/- PRKACG/PRKACA/PRKACB
- SNCA -| SLC18A2/SLC18A1
- Rotenone -| NDUFV1 group (NDUFV1, NDUFV2, NDUFV3, NDUFA1, NDUFA3, COXFA4L2, COXFA4, NDUFA5, NDUFA6, NDUFA8, NDUFA9, NDUFA10, NDUFAB1, NDUFA11, NDUFA12, NDUFA13, NDUFB1, NDUFB2, NDUFB3, NDUFB4, NDUFB5, NDUFB6, NDUFB7, NDUFB8, NDUFB9, NDUFB10, NDUFB11, NDUFS1, NDUFS3, NDUFS4, NDUFS5, NDUFS6, NDUFS7, NDUFS8, NDUFC1, 105510439 [NDUFA2], 105519313 [NDUFA2], 105505706 [NDUFA3], 105511599 [NDUFA4], 105520322 [NDUFA4], 105501598 [NDUFA5], 105508433 [NDUFA5], 105513706 [NDUFAB1], 105510354 [NDUFB2], 105525981 [NDUFB3], 105516559 [NDUFB4], 105519986 [NDUFB4], 105520900 [NDUFB4], 105523897 [NDUFB7], 105500535 [NDUFB8], 105522939 [NDUFS2], 105502042 [NDUFS5], 105510340 [NDUFS5], 105525778 [NDUFS5], 105509624 [NDUFC2])
- Manganese -| SDHB group (SDHB, SDHC, SDHD, 105519700 [SDHA], 105513932 [SDHC], 105525991 [SDHC], 105524170 [SDHD])
- 1-Methyl-4-phenylpyridinium -| NDUFV1 group
- PINK1 -| NDUFV1 group
- SNCA -| NDUFV1 group
- Calcium cation -> VDAC1 group (VDAC1, SLC25A6, SLC25A31, SLC25A5, SLC25A4, PPIF, VDAC2, VDAC3, 105508149 [SLC25A4S], 105516459 [SLC25A4S])
- VDAC1 group -> 105509147 [CYC] group (105509147 [CYC], 105509351 [CYC], 105516629 [CYC], 105521896 [CYC])
- 105509147 [CYC] group -> CASP9
- CASP9 -> CASP3
- TRAP1 -| 105509147 [CYC] group
- PINK1 -/- HTRA2
- HTRA2 -| 105509147 [CYC] group
- APAF1 -> CASP9
- Maneb -| 105516834 [UQCRFS1] group (105516834 [UQCRFS1], 105508982 [CYC1], 105509729 [QCR1], 105504455 [QCR2], 105515052 [QCR6], 105508194 [QCR7], 105518199 [QCR8], 105522986 [QCR9], 105527626 [QCR10])
- PINK1 -/- PRKN
- PRKN -/- MFN1/105507377 [MFN2]
- PARK7/105517597 [PARK7] -/- BCL2L1
- BCL2L1 -/- BAX
- BAX -> 105509147 [CYC] group
- PRKN -/- BAX
- SNCA -| KIF5A group (KIF5A, KIF5C, KIF5B, KLC2, KLC4, KLC3, 105518428 [KLC])
- TUBA4A group (TUBA4A, TUBA1C, TUBA8, TUBAL3, 105507633 [TUBA], 105507635 [TUBA], 105527496 [TUBA]) --- TUBB1 group (TUBB1, TUBB6, TUBB4A, TUBB, 105501863 [TUBB], 105507167 [TUBB], 105508947 [TUBB], 105516962 [TUBB], 105519024 [TUBB], 105522676 [TUBB], 105526783 [TUBB])
- Reactive oxygen species -| KEAP1; TXN/TXN2/105503376 [TXN]
- TXN/TXN2/105503376 [TXN] -| the complex of DAXX + MAP3K5
- the complex of DAXX + MAP3K5 -> MAPK8/MAPK10/MAPK9
- KEAP1 -| NFE2L2
- NFE2L2 => TXN/TXN2/105503376 [TXN]
- DAXX -/- PARK7/105517597 [PARK7]; TP53
- PARK7/105517597 [PARK7] -/- the complex of DAXX + MAP3K5; NFE2L2; TP53
- TP53 => DUSP1

## Genes
- 105519700: LOW QUALITY PROTEIN: succinate dehydrogenase [ubiquinone] flavoprotein subunit, mitochondrial-like [K00234; EC 1.3.5.1]
- SDHB (105506040): succinate dehydrogenase [ubiquinone] iron-sulfur subunit, mitochondrial [K00235; EC 1.3.5.1]
- 105513932: succinate dehydrogenase cytochrome b560 subunit, mitochondrial-like isoform X1 [K00236]
- SDHC (105522928): succinate dehydrogenase cytochrome b560 subunit, mitochondrial isoform X1 [K00236]
- 105525991: succinate dehydrogenase cytochrome b560 subunit, mitochondrial isoform X1 [K00236]
- SDHD (105501018): succinate dehydrogenase [ubiquinone] cytochrome b small subunit, mitochondrial isoform X1 [K00237]
- 105524170: succinate dehydrogenase [ubiquinone] cytochrome b small subunit, mitochondrial-like isoform X1 [K00237]
- MAOA (105509431): amine oxidase [flavin-containing] A isoform X1 [K00274; EC 1.4.3.4]
- MAOB (105509432): amine oxidase [flavin-containing] B isoform X1 [K00274; EC 1.4.3.4]
- 105516834: cytochrome b-c1 complex subunit Rieske, mitochondrial [K00411; EC 7.1.1.8]
- 105508982: cytochrome c1, heme protein, mitochondrial [K00413]
- 105509729: cytochrome b-c1 complex subunit 1, mitochondrial [K00414]
- 105504455: cytochrome b-c1 complex subunit 2, mitochondrial [K00415]
- 105515052: cytochrome b-c1 complex subunit 6, mitochondrial isoform X1 [K00416]
- 105508194: cytochrome b-c1 complex subunit 7 isoform X1 [K00417]
- 105518199: cytochrome b-c1 complex subunit 8 [K00418]
- 105522986: cytochrome b-c1 complex subunit 9 isoform X1 [K00419]
- 105527626: cytochrome b-c1 complex subunit 10 [K00420]
- TH (105503232): tyrosine 3-monooxygenase isoform X1 [K00501; EC 1.14.16.2]
- PLCG1 (105502491): 1-phosphatidylinositol 4,5-bisphosphate phosphodiesterase gamma-1 isoform X1 [K01116; EC 3.1.4.11]
- APAF1 (105506411): apoptotic protease-activating factor 1 isoform X1 [K02084]
- ATP5PB (105505366): ATP synthase F(0) complex subunit B1, mitochondrial [K02127]
- ATP5MC2 (105503561): ATP synthase F(0) complex subunit C2, mitochondrial [K02128]
- 105511108: ATP synthase F(0) complex subunit C2, mitochondrial [K02128]
- ATP5MC3 (105513159): ATP synthase F(0) complex subunit C3, mitochondrial isoform X1 [K02128]
- ATP5MC1 (105524581): ATP synthase F(0) complex subunit C1, mitochondrial isoform X1 [K02128]
- 105527650: ATP synthase F(0) complex subunit C1, mitochondrial-like [K02128]
- ATP5PF (105500818): ATP synthase-coupling factor 6, mitochondrial isoform X1 [K02131]
- ATP5F1A (105517020): ATP synthase subunit alpha, mitochondrial [K02132]
- ATP5F1B (105500537): ATP synthase subunit beta, mitochondrial [K02133; EC 7.1.2.2]
- ATP5F1D (105527618): ATP synthase subunit delta, mitochondrial [K02134]
- ATP5F1E (105506396): ATP synthase subunit epsilon, mitochondrial [K02135]
- ATP5F1C (105518584): ATP synthase subunit gamma, mitochondrial isoform X1 [K02136]
- ATP5PO (105517510): ATP synthase subunit O, mitochondrial isoform X1 [K02137]
- ATP5PD (105511649): ATP synthase subunit d, mitochondrial isoform X1 [K02138]
- BAX (105514789): apoptosis regulator BAX isoform X1 [K02159]
- CALML6 (105503892): calmodulin-like protein 6 isoform X1 [K02183]
- CALM2 (105507398): calmodulin isoform X1 [K02183]
- 105508278: calmodulin-alpha-like [K02183]
- CALML4 (105510515): LOW QUALITY PROTEIN: calmodulin-like protein 4 [K02183]
- CALM1 (105517053): calmodulin isoform X1 [K02183]
- CALML3 (105522538): calmodulin-like protein 3 [K02183]
- CALML5 (105522539): calmodulin-like protein 5 [K02183]
- CALM3 (105526853): calmodulin isoform X1 [K02183]
- CASP3 (105524344): caspase-3 [K02187; EC 3.4.22.56]
- 105501906: cytochrome c oxidase subunit 4 isoform 1, mitochondrial [K02263]
- 105524728: cytochrome c oxidase subunit 4 isoform 2, mitochondrial [K02263]
- 105505215: cytochrome c oxidase subunit 5A, mitochondrial [K02264]
- 105522124: cytochrome c oxidase subunit 5B, mitochondrial [K02265]
- 105509711: cytochrome c oxidase subunit 6A1, mitochondrial [K02266]
- 105516361: cytochrome c oxidase subunit 6A1, mitochondrial [K02266]
- 105504864: cytochrome c oxidase subunit 6B2 [K02267]
- 105524379: LOW QUALITY PROTEIN: cytochrome c oxidase subunit 6B1-like [K02267]
- 105504339: cytochrome c oxidase subunit 6C [K02268]
- COX7A2L (105507432): cytochrome c oxidase subunit 7A-related protein, mitochondrial isoform X1 [K02270]
- 105512479: LOW QUALITY PROTEIN: cytochrome c oxidase subunit 7A2, mitochondrial [K02270]
- 105512577: cytochrome c oxidase subunit 7A2, mitochondrial [K02270]
- 105516433: cytochrome c oxidase subunit 7A1, mitochondrial [K02270]
- 105501404: cytochrome c oxidase subunit 7B2, mitochondrial [K02271]
- 105512711: cytochrome c oxidase subunit 7B, mitochondrial [K02271]
- 105515614: cytochrome c oxidase subunit 7B, mitochondrial isoform X1 [K02271]
- 105518054: cytochrome c oxidase subunit 7C, mitochondrial [K02272]
- 105512225: cytochrome c oxidase subunit 8A, mitochondrial [K02273]
- 105518525: cytochrome c oxidase subunit 8C, mitochondrial [K02273]
- DAXX (105514226): death domain-associated protein 6 [K02308]
- PSMA1 (105521905): proteasome subunit alpha type-1 isoform X1 [K02725; EC 3.4.25.1]
- PSMA2 (105523797): proteasome subunit alpha type-2 [K02726; EC 3.4.25.1]
- PSMA3 (105526019): proteasome subunit alpha type-3 isoform X1 [K02727; EC 3.4.25.1]
- PSMA4 (105509244): proteasome subunit alpha type-4 isoform X1 [K02728; EC 3.4.25.1]
- PSMA5 (105516070): proteasome subunit alpha type-5 isoform X1 [K02729; EC 3.4.25.1]
- PSMA6 (105500371): proteasome subunit alpha type-6 isoform X1 [K02730; EC 3.4.25.1]
- PSMA7 (105506420): proteasome subunit alpha type-7 [K02731; EC 3.4.25.1]
- PSMA8 (105509793): proteasome subunit alpha type-7-like isoform X1 [K02731; EC 3.4.25.1]
- 105516299: LOW QUALITY PROTEIN: proteasome subunit alpha type-7-like [K02731; EC 3.4.25.1]
- PSMB1 (105506677): proteasome subunit beta type-1 [K02732; EC 3.4.25.1]
- PSMB2 (105521229): proteasome subunit beta type-2 isoform X1 [K02734; EC 3.4.25.1]
- 105504748: proteasome subunit beta type-3 [K02735; EC 3.4.25.1]
- PSMB3 (105524542): proteasome subunit beta type-3 [K02735; EC 3.4.25.1]
- PSMB4 (105508874): proteasome subunit beta type-4 [K02736; EC 3.4.25.1]
- PSMB5 (105503779): proteasome subunit beta type-5 isoform X1 [K02737; EC 3.4.25.1]
- 105516175: LOW QUALITY PROTEIN: uncharacterized protein LOC105516175 [K02738; EC 3.4.25.1]
- PSMB6 (105523530): proteasome subunit beta type-6 isoform X1 [K02738; EC 3.4.25.1]
- PSMB7 (105504113): proteasome subunit beta type-7 [K02739; EC 3.4.25.1]
- UBA52 (105500349): ubiquitin-60S ribosomal protein L40 isoform X1 [K02927]
- 105504882: ubiquitin-60S ribosomal protein L40-like [K02927]
- 105521899: ubiquitin-like [K02927]
- 105521178: ubiquitin-40S ribosomal protein S27a [K02977]
- RPS27A (105522856): ubiquitin-40S ribosomal protein S27a isoform X1 [K02977]
- 105514460: 26S proteasome non-ATPase regulatory subunit 2 [K03028]
- PSMD4 (105508868): 26S proteasome non-ATPase regulatory subunit 4 isoform X1 [K03029]
- PSMD14 (105515320): 26S proteasome non-ATPase regulatory subunit 14 [K03030]
- PSMD8 (105519129): 26S proteasome non-ATPase regulatory subunit 8 isoform X1 [K03031]
- PSMD1 (105518834): 26S proteasome non-ATPase regulatory subunit 1 isoform X1 [K03032]
- PSMD3 (105503108): 26S proteasome non-ATPase regulatory subunit 3 [K03033]
- PSMD12 (105517795): 26S proteasome non-ATPase regulatory subunit 12 isoform X1 [K03035]
- PSMD11 (105508735): 26S proteasome non-ATPase regulatory subunit 11 [K03036]
- PSMD6 (105515383): LOW QUALITY PROTEIN: 26S proteasome non-ATPase regulatory subunit 6 [K03037]
- PSMD7 (105525795): 26S proteasome non-ATPase regulatory subunit 7 [K03038]
- PSMD13 (105503182): 26S proteasome non-ATPase regulatory subunit 13 isoform X1 [K03039]
- PSMC2 (105501704): 26S protease regulatory subunit 7 [K03061]
- PSMC1 (105517297): 26S protease regulatory subunit 4 [K03062]
- 105520594: 26S protease regulatory subunit 4-like [K03062]
- 105520745: 26S protease regulatory subunit 4 [K03062]
- PSMC4 (105519171): 26S protease regulatory subunit 6B isoform X1 [K03063]
- 105510878: 26S protease regulatory subunit 10B-like [K03064]
- PSMC6 (105525976): 26S protease regulatory subunit 10B [K03064]
- PSMC3 (105527136): 26S protease regulatory subunit 6A [K03065]
- PSMC5 (105515976): 26S protease regulatory subunit 8 [K03066]
- UBA1 (105509466): ubiquitin-like modifier-activating enzyme 1 isoform X1 [K03178; EC 6.2.1.45]
- EIF2S1 (105517246): eukaryotic translation initiation factor 2 subunit 1 [K03237]
- 105503376: thioredoxin [K03671]
- TXN (105520719): thioredoxin [K03671]
- TXN2 (105527824): thioredoxin [K03671]
- NDUFS1 (105517371): NADH-ubiquinone oxidoreductase 75 kDa subunit, mitochondrial isoform X1 [K03934; EC 7.1.1.2]
- 105522939: NADH dehydrogenase [ubiquinone] iron-sulfur protein 2, mitochondrial [K03935; EC 7.1.1.2]
- NDUFS3 (105527142): NADH dehydrogenase [ubiquinone] iron-sulfur protein 3, mitochondrial [K03936; EC 7.1.1.2]
- NDUFS4 (105509861): NADH dehydrogenase [ubiquinone] iron-sulfur protein 4, mitochondrial [K03937]
- 105502042: NADH dehydrogenase [ubiquinone] iron-sulfur protein 5-like [K03938]
- 105510340: NADH dehydrogenase [ubiquinone] iron-sulfur protein 5-like [K03938]
- NDUFS5 (105521180): NADH dehydrogenase [ubiquinone] iron-sulfur protein 5 [K03938]
- 105525778: NADH dehydrogenase [ubiquinone] iron-sulfur protein 5-like [K03938]
- NDUFS6 (105519689): NADH dehydrogenase [ubiquinone] iron-sulfur protein 6, mitochondrial [K03939]
- NDUFS7 (105527622): NADH dehydrogenase [ubiquinone] iron-sulfur protein 7, mitochondrial isoform X1 [K03940; EC 7.1.1.2]
- NDUFS8 (105512074): NADH dehydrogenase [ubiquinone] iron-sulfur protein 8, mitochondrial isoform X1 [K03941; EC 7.1.1.2]
- NDUFV1 (105512080): NADH dehydrogenase [ubiquinone] flavoprotein 1, mitochondrial isoform X1 [K03942; EC 7.1.1.2]
- NDUFV2 (105507893): NADH dehydrogenase [ubiquinone] flavoprotein 2, mitochondrial isoform X1 [K03943; EC 7.1.1.2]
- NDUFV3 (105520391): NADH dehydrogenase [ubiquinone] flavoprotein 3, mitochondrial isoform X1 [K03944]
- NDUFA1 (105513232): NADH dehydrogenase [ubiquinone] 1 alpha subcomplex subunit 1 [K03945]
- 105510439: NADH dehydrogenase [ubiquinone] 1 alpha subcomplex subunit 2 [K03946]
- 105519313: NADH dehydrogenase [ubiquinone] 1 alpha subcomplex subunit 2-like [K03946]
- NDUFA3 (105504891): NADH dehydrogenase [ubiquinone] 1 alpha subcomplex subunit 3 [K03947]
- 105505706: NADH dehydrogenase [ubiquinone] 1 alpha subcomplex subunit 3-like [K03947]
- COXFA4L2 (105500514): NADH dehydrogenase [ubiquinone] 1 alpha subcomplex subunit 4-like 2 [K03948]
- 105511599: cytochrome c oxidase subunit NDUFA4 [K03948]
- COXFA4 (105512530): cytochrome c oxidase subunit NDUFA4 [K03948]
- 105520322: cytochrome c oxidase subunit NDUFA4 [K03948]
- 105501598: NADH dehydrogenase [ubiquinone] 1 alpha subcomplex subunit 5-like isoform X1 [K03949]
- 105508433: NADH dehydrogenase [ubiquinone] 1 alpha subcomplex subunit 5-like [K03949]
- NDUFA5 (105508548): NADH dehydrogenase [ubiquinone] 1 alpha subcomplex subunit 5 isoform X1 [K03949]
- NDUFA6 (105514019): NADH dehydrogenase [ubiquinone] 1 alpha subcomplex subunit 6 [K03950]
- NDUFA8 (105501423): NADH dehydrogenase [ubiquinone] 1 alpha subcomplex subunit 8 isoform X1 [K03952]
- NDUFA9 (105518520): NADH dehydrogenase [ubiquinone] 1 alpha subcomplex subunit 9, mitochondrial [K03953]
- NDUFA10 (105502896): NADH dehydrogenase [ubiquinone] 1 alpha subcomplex subunit 10, mitochondrial isoform X1 [K03954]
- 105513706: acyl carrier protein, mitochondrial-like [K03955]
- NDUFAB1 (105523503): acyl carrier protein, mitochondrial [K03955]
- NDUFA11 (105512869): NADH dehydrogenase [ubiquinone] 1 alpha subcomplex subunit 11 [K03956]
- NDUFB1 (105517293): NADH dehydrogenase [ubiquinone] 1 beta subcomplex subunit 1 [K03957]
- 105510354: NADH dehydrogenase [ubiquinone] 1 beta subcomplex subunit 2, mitochondrial-like [K03958]
- NDUFB2 (105511180): NADH dehydrogenase [ubiquinone] 1 beta subcomplex subunit 2, mitochondrial isoform X1 [K03958]
- NDUFB3 (105517412): NADH dehydrogenase [ubiquinone] 1 beta subcomplex subunit 3 [K03959]
- 105525981: NADH dehydrogenase [ubiquinone] 1 beta subcomplex subunit 3-like [K03959]
- NDUFB4 (105510744): NADH dehydrogenase [ubiquinone] 1 beta subcomplex subunit 4 [K03960]
- 105516559: NADH dehydrogenase [ubiquinone] 1 beta subcomplex subunit 4-like [K03960]
- 105519986: NADH dehydrogenase [ubiquinone] 1 beta subcomplex subunit 4-like [K03960]
- 105520900: LOW QUALITY PROTEIN: NADH dehydrogenase [ubiquinone] 1 beta subcomplex subunit 4-like [K03960]
- NDUFB5 (105522269): NADH dehydrogenase [ubiquinone] 1 beta subcomplex subunit 5, mitochondrial [K03961]
- NDUFB6 (105516443): NADH dehydrogenase [ubiquinone] 1 beta subcomplex subunit 6 isoform X1 [K03962]
- NDUFB7 (105519753): LOW QUALITY PROTEIN: NADH dehydrogenase [ubiquinone] 1 beta subcomplex subunit 7 [K03963]
- 105523897: NADH dehydrogenase [ubiquinone] 1 beta subcomplex subunit 7 [K03963]
- 105500535: NADH dehydrogenase [ubiquinone] 1 beta subcomplex subunit 8, mitochondrial-like [K03964]
- NDUFB8 (105507139): NADH dehydrogenase [ubiquinone] 1 beta subcomplex subunit 8, mitochondrial isoform X1 [K03964]
- NDUFB9 (105516921): NADH dehydrogenase [ubiquinone] 1 beta subcomplex subunit 9 isoform X1 [K03965]
- NDUFB10 (105526425): NADH dehydrogenase [ubiquinone] 1 beta subcomplex subunit 10 [K03966]
- NDUFC1 (105513709): NADH dehydrogenase [ubiquinone] 1 subunit C1, mitochondrial [K03967]
- 105509624: NADH dehydrogenase [ubiquinone] 1 subunit C2 isoform X1 [K03968]
- DRD1 (105515094): dopamine receptor D1 [K04144]
- DRD2 (105501039): dopamine receptor D2 [K04145]
- GPR37 (105518671): prosaposin receptor [K04243]
- ADORA2A (105500436): adenosine receptor A2a [K04266]
- PRKACG (105516624): cAMP-dependent protein kinase catalytic subunit gamma [K04345; EC 2.7.11.11]
- PRKACA (105519745): cAMP-dependent protein kinase catalytic subunit alpha isoform X1 [K04345; EC 2.7.11.11]
- PRKACB (105521806): cAMP-dependent protein kinase catalytic subunit beta isoform X1 [K04345; EC 2.7.11.11]
- ATF4 (105527761): cyclic AMP-dependent transcription factor ATF-4 isoform X1 [K04374]
- 105508648: microtubule-associated protein tau isoform X1 [K04380]
- MAPT (105520290): microtubule-associated protein tau [K04380]
- CASP9 (105510236): caspase-9 isoform X1 [K04399; EC 3.4.22.62]
- MAP3K5 (105526172): mitogen-activated protein kinase kinase kinase 5 [K04426; EC 2.7.11.25]
- MAPK8 (105517705): mitogen-activated protein kinase 8 [K04440; EC 2.7.11.24]
- MAPK10 (105518701): mitogen-activated protein kinase 10 isoform X1 [K04440; EC 2.7.11.24]
- MAPK9 (105519528): mitogen-activated protein kinase 9 isoform X1 [K04440; EC 2.7.11.24]
- TP53 (105523626): cellular tumor antigen p53 isoform X1 [K04451]
- DDIT3 (105500505): DNA damage-inducible transcript 3 protein isoform X1 [K04452]
- CAMK2G (105502029): calcium/calmodulin-dependent protein kinase type II subunit gamma [K04515; EC 2.7.11.17]
- CAMK2A (105504229): calcium/calmodulin-dependent protein kinase type II subunit alpha isoform X1 [K04515; EC 2.7.11.17]
- CAMK2B (105515058): calcium/calmodulin-dependent protein kinase type II subunit beta [K04515; EC 2.7.11.17]
- CAMK2D (105516259): calcium/calmodulin-dependent protein kinase type II subunit delta isoform X1 [K04515; EC 2.7.11.17]
- SNCA (105504944): alpha-synuclein isoform X1 [K04528]
- 105502431: ubiquitin-conjugating enzyme E2 L3 isoform X1 [K04552; EC 2.3.2.23]
- 105511360: ubiquitin-conjugating enzyme E2 L3-like isoform X1 [K04552; EC 2.3.2.23]
- UBE2L3 (105515484): ubiquitin-conjugating enzyme E2 L3 isoform X1 [K04552; EC 2.3.2.23]
- UBE2L6 (105527166): ubiquitin/ISG15-conjugating enzyme E2 L6 [K04553; EC 2.3.2.23]
- UBE2J2 (105522013): ubiquitin-conjugating enzyme E2 J2 isoform X1 [K04554; EC 2.3.2.23]
- UBE2G2 (105520433): ubiquitin-conjugating enzyme E2 G2 isoform X1 [K04555; EC 2.3.2.23]
- PRKN (105506721): E3 ubiquitin-protein ligase parkin isoform X1 [K04556; EC 2.3.2.31]
- SEPTIN5 (105523719): septin-5 [K04557]
- SNCAIP (105527398): synphilin-1 [K04558]
- SOD1 (105520964): superoxide dismutase [Cu-Zn] isoform X1 [K04565; EC 1.15.1.1]
- BCL2L1 (105524720): bcl-2-like protein 1 [K04570]
- GNAI1 (105501681): guanine nucleotide-binding protein G(i) subunit alpha-1 [K04630]
- GNAI2 (105509681): guanine nucleotide-binding protein G(i) subunit alpha-2 isoform X1 [K04630]
- GNAI3 (105516095): guanine nucleotide-binding protein G(k) subunit alpha [K04630]
- 105506399: neuroendocrine secretory protein 55 [K04632]
- 105506400: guanine nucleotide-binding protein G(s) subunit alpha isoform X1 [K04632]
- GNAL (105507936): guanine nucleotide-binding protein G(olf) subunit alpha [K04633]
- ITPR1 (105508383): inositol 1,4,5-trisphosphate receptor type 1 [K04958]
- ITPR2 (105515211): inositol 1,4,5-trisphosphate receptor type 2 [K04959]
- ITPR3 (105514217): inositol 1,4,5-trisphosphate receptor type 3 [K04960]
- RYR3 (105505042): ryanodine receptor 3 [K04963]
- SLC6A3 (105519692): solute carrier family 6 (neurotransmitter transporter, dopamine) member 3 [K05036]
- UCHL1 (105516763): ubiquitin carboxyl-terminal hydrolase isozyme L1 isoform X1 [K05611; EC 3.4.19.12]
- NFE2L2 (105513175): nuclear factor erythroid 2-related factor 2 [K05638]
- PARK7 (105509145): protein deglycase DJ-1 isoform X1 [K05687; EC 3.5.1.124]
- 105517597: protein deglycase DJ-1-like [K05687; EC 3.5.1.124]
- PINK1 (105506050): serine/threonine-protein kinase PINK1, mitochondrial [K05688; EC 2.7.11.1]
- VDAC1 (105518210): voltage-dependent anion-selective channel protein 1 isoform X1 [K05862]
- SLC25A6 (105500636): ADP/ATP translocase 3 [K05863]
- SLC25A31 (105507188): ADP/ATP translocase 4 isoform X1 [K05863]
- 105508149: ADP/ATP translocase 2 [K05863]
- 105516459: LOW QUALITY PROTEIN: ADP/ATP translocase 3-like [K05863]
- SLC25A5 (105516486): ADP/ATP translocase 2 [K05863]
- SLC25A4 (105524336): ADP/ATP translocase 1 [K05863]
- 105507377: mitofusin-2-like [K06030; EC 3.6.5.-]
- ADRM1 (105506381): proteasomal ubiquitin receptor ADRM1 isoform X1 [K06691]
- PSMD9 (105516329): 26S proteasome non-ATPase regulatory subunit 9 isoform X1 [K06693]
- TUBA4A (105504700): tubulin alpha-4A chain isoform X1 [K07374]
- TUBA1C (105507630): tubulin alpha-1C chain isoform X1 [K07374]
- 105507633: tubulin alpha-1B chain isoform X1 [K07374]
- 105507635: tubulin alpha-1A chain isoform X1 [K07374]
- TUBA8 (105514344): tubulin alpha-8 chain [K07374]
- TUBAL3 (105522542): tubulin alpha chain-like 3 isoform X1 [K07374]
- 105527496: tubulin alpha-3 chain-like [K07374]
- 105501863: tubulin beta-3 chain isoform X1 [K07375]
- TUBB1 (105506397): tubulin beta-1 chain isoform X1 [K07375]
- 105507167: tubulin beta-2A chain [K07375]
- TUBB6 (105507915): tubulin beta-6 chain isoform X1 [K07375]
- 105508947: tubulin beta-8 chain isoform X1 [K07375]
- TUBB4A (105512889): tubulin beta-4A chain isoform X1 [K07375]
- TUBB (105513957): tubulin beta chain isoform X1 [K07375]
- 105516962: tubulin beta-8 chain-like [K07375]
- 105519024: LOW QUALITY PROTEIN: tubulin beta-8 chain-like [K07375]
- 105522676: tubulin beta chain isoform X1 [K07375]
- 105526783: tubulin beta-1 chain-like [K07375]
- ADCY5 (105517990): adenylate cyclase type 5 isoform X1 [K08045; EC 4.6.1.1]
- SLC18A2 (105501765): MFS transporter, DHA1 family, solute carrier family 18 (vesicular amine transporter), member A1/2 [K08155]
- SLC18A1 (105510160): MFS transporter, DHA1 family, solute carrier family 18 (vesicular amine transporter), member A1/2 [K08155]
- HTRA2 (105514609): serine protease HTRA2, mitochondrial isoform X1 [K08669; EC 3.4.21.108]
- 105509147: cytochrome c-like [K08738]
- 105509351: cytochrome c [K08738]
- 105516629: cytochrome c-like [K08738]
- 105521896: cytochrome c-like [K08738]
- UBC (105516288): polyubiquitin-C isoform X1 [K08770]
- LRRK2 (105507578): leucine-rich repeat serine/threonine-protein kinase 2 isoform X1 [K08844; EC 2.7.11.1]
- ERN1 (105515989): serine/threonine-protein kinase/endoribonuclease IRE1 [K08852; EC 2.7.11.1, 3.1.26.-]
- EIF2AK3 (105519668): eukaryotic translation initiation factor 2-alpha kinase 3 [K08860; EC 2.7.11.1]
- XBP1 (105506618): LOW QUALITY PROTEIN: X-box-binding protein 1 [K09027]
- ATF6 (105519596): cyclic AMP-dependent transcription factor ATF-6 alpha [K09054]
- TRAP1 (105517603): TNF receptor-associated protein 1 [K09488]
- HSPA5 (105504097): 78 kDa glucose-regulated protein [K09490; EC 5.6.1.10]
- PPIF (105502998): peptidyl-prolyl cis-trans isomerase F, mitochondrial [K09565; EC 5.2.1.8]
- KIF5A (105500501): kinesin heavy chain isoform 5A isoform X1 [K10396; EC 5.6.1.3]
- KIF5C (105512588): kinesin heavy chain isoform 5C [K10396; EC 5.6.1.3]
- KIF5B (105519579): LOW QUALITY PROTEIN: kinesin-1 heavy chain [K10396; EC 5.6.1.3]
- KLC2 (105512132): kinesin light chain 2 isoform X1 [K10407]
- 105518428: kinesin light chain 1 isoform X1 [K10407]
- KLC4 (105524961): kinesin light chain 4 [K10407]
- KLC3 (105526978): kinesin light chain 3 [K10407]
- KEAP1 (105520867): kelch-like ECH-associated protein 1 [K10456]
- UBE2G1 (105515664): ubiquitin-conjugating enzyme E2 G1 [K10575; EC 2.3.2.23]
- UBE2J1 (105511729): ubiquitin-conjugating enzyme E2 J1 isoform X1 [K10578; EC 2.3.2.23]
- UBA7 (105509689): ubiquitin-like modifier-activating enzyme 7 [K10698; EC 6.2.1.45]
- SEM1 (105512768): 26S proteasome complex subunit DSS1 isoform X1 [K10881]
- NDUFB11 (105509465): NADH dehydrogenase [ubiquinone] 1 beta subcomplex subunit 11, mitochondrial isoform X1 [K11351]
- NDUFA12 (105506000): NADH dehydrogenase [ubiquinone] 1 alpha subcomplex subunit 12 isoform X1 [K11352]
- NDUFA13 (105500378): LOW QUALITY PROTEIN: NADH dehydrogenase [ubiquinone] 1 alpha subcomplex subunit 13 [K11353]
- SLC39A1 (105501989): zinc transporter ZIP1 isoform X1 [K14709]
- SLC39A2 (105503835): zinc transporter ZIP2 isoform X1 [K14709]
- SLC39A3 (105527652): zinc transporter ZIP3 [K14709]
- SLC39A4 (105509095): zinc transporter ZIP4 [K14710]
- SLC39A5 (105500550): zinc transporter ZIP5 [K14711]
- SLC39A6 (105512976): zinc transporter ZIP6 isoform X1 [K14712]
- SLC39A7 (105514237): zinc transporter SLC39A7 isoform X1 [K14713]
- SLC39A8 (105512674): zinc transporter ZIP8 isoform X1 [K14714]
- SLC39A9 (105517226): zinc transporter ZIP9 isoform X1 [K14715]
- SLC39A10 (105518890): zinc transporter ZIP10 isoform X1 [K14716]
- SLC39A11 (105506780): zinc transporter ZIP11 [K14717]
- SLC39A12 (105527539): zinc transporter ZIP12 isoform X1 [K14718]
- SLC39A13 (105527133): zinc transporter ZIP13 [K14719]
- SLC39A14 (105510182): zinc transporter ZIP14 [K14720]
- VDAC2 (105502178): voltage-dependent anion-selective channel protein 2 isoform X1 [K15040]
- VDAC3 (105525120): voltage-dependent anion-selective channel protein 3 isoform X1 [K15041]
- MCU (105501787): calcium uniporter protein, mitochondrial [K20858]
- DUSP1 (105515851): dual specificity protein phosphatase 1 isoform X1 [K21278; EC 3.1.3.16, 3.1.3.48]
- MFN1 (105523711): mitofusin 1 [K21356; EC 3.6.5.-]
- SLC11A2 (105503641): natural resistance-associated macrophage protein 2 isoform X1 [K21398]
